Organism: Manihot esculenta
Source: MapMan bin assignment (MapMan store resource 540)

Genes assigned to this bin (1):
- LOC110618067 (DNA-directed RNA polymerases I and III subunit RPAC2)

MapMan bin: RNA biosynthesis > DNA-dependent RNA polymerase complexes > RNA polymerase I complex > subunit NRPA11
Identifier: 15.1.1.7
Parent bin: RNA biosynthesis > DNA-dependent RNA polymerase complexes > RNA polymerase I complex
